A KEGG organism pathway
Organism: Halomonas aestuarii (Prokaryotes > Bacteria > other Gammaproteobacteria > Halomonas)
Genes are placed on KEGG's reference pathway by orthology. The organism may not use every step.

[Genes]
  BOX17_10230: DNA mismatch repair protein MutS [K03555]
  BOX17_03180: DNA mismatch repair protein MutL [K03572]
  BOX17_07715: DNA helicase II [K03657; EC 5.6.2.4]
  BOX17_01495: DNA helicase UvrD [K03657; EC 5.6.2.4]
  BOX17_09630: exodeoxyribonuclease I [K01141; EC 3.1.11.1]
  BOX17_10485: exodeoxyribonuclease VII large subunit [K03601; EC 3.1.11.6]
  BOX17_08155: exodeoxyribonuclease VII small subunit [K03602; EC 3.1.11.6]
  BOX17_09710: DHH family phosphoesterase [K07462; EC 3.1.-.-]
  BOX17_09130: single-stranded DNA-binding protein [K03111]
  BOX17_10015: DNA polymerase III subunit alpha [K02337; EC 2.7.7.7]
  BOX17_07950: DNA polymerase III subunit beta [K02338; EC 2.7.7.7]
  BOX17_13320: hypothetical protein [K02343; EC 2.7.7.7]
  BOX17_14015: DNA polymerase III subunit delta [K02340; EC 2.7.7.7]
  BOX17_01515: DNA polymerase III subunit delta' [K02341; EC 2.7.7.7]
  BOX17_00385: DNA polymerase III subunit epsilon [K02342; EC 2.7.7.7]
  BOX17_11565: DNA polymerase III subunit epsilon [K02342; EC 2.7.7.7]
  BOX17_15200: DNA polymerase III subunit epsilon [K02342; EC 2.7.7.7]
  BOX17_11105: DNA polymerase III subunit epsilon [K02342; EC 2.7.7.7]
  BOX17_05565: DNA polymerase III subunit chi [K02339; EC 2.7.7.7]
  ligA (BOX17_10375): DNA ligase (NAD(+)) LigA [K01972; EC 6.5.1.2]
  BOX17_06420: DNA ligase B [K01972; EC 6.5.1.2]

The pathway described above: Mismatch repair - Halomonas aestuarii
KEGG pathway hsi03430
Class: Genetic Information Processing > Replication and repair

DNA mismatch repair (MMR) is a highly conserved biological pathway that plays a key role in maintaining genomic stability. MMR corrects DNA mismatches generated during DNA replication, thereby preventing mutations from becoming permanent in dividing cells. MMR also suppresses homologous recombination and was recently shown to play a role in DNA damage signaling. Defects in MMR are associated with genome-wide instability, predisposition to certain types of cancer including HNPCC, resistance to certain chemotherapeutic agents, and abnormalities in meiosis and sterility in mammalian systems. The Escherichia coli MMR pathway has been extensively studied and is well characterized. In E. coli, the mismatch-activated MutS-MutL-ATP complex licenses MutH to incise the nearest unmethylated GATC sequence. UvrD and an exonuclease generate a gap. This gap is filled by pol III and DNA ligase. The GATC sites are then methylated by Dam. Several human MMR proteins have been identified based on their homology to E. coli MMR proteins. These include human homologs of MutS and MutL. Although E. coli MutS and MutL proteins are homodimers, human MutS and MutL homologs are heterodimers. The role of hemimethylated dGATC sites as a signal for strand discrimination is not conserved from E. coli to human. Human MMR is presumed to be nick-directed in vivo, and is thought to discriminate daughter and template strands using a strand-specific nick.
